# Amino acid metabolism > degradation > branched-chain amino acid > 3-hydroxyisobutyryl-CoA hydrolase (CHY)

Organism: Panicum hallii
Source: MapMan bin assignment (PLAZA 5.0)

Genes assigned to this bin (5):
Pahal.8G222500, Pahal.8G222600, Pahal.8G222700, Pahal.9G376300, Pahal.9G391300

Identifier: 4.2.7.4
Parent bin: Amino acid metabolism > degradation > branched-chain amino acid
